Map3k14
Organism: Mus musculus (translated from human by orthology)
Evidence: text mining, prediction, high-throughput screens or automatic expansion of pathway diagrams; not curated as such by hand
Identifier: Q9WUL6
Protein name: Mitogen-activated protein kinase kinase kinase 14

Text-mined or predicted regulation:
- Nfkbib (NF-kappa-B inhibitor beta) induces transcription of Map3k14 [ExTRI; PMID 15609310, 20097177]
- Nr2c2 (Nuclear receptor subfamily 2 group C member 2) induces transcription of Map3k14 [ExTRI; PMID 12243350, 16050801]
- Rela (Transcription factor p65) induces transcription of Map3k14 [ExTRI; PMID 15047705, 22685329]
- Cebpb (CCAAT/enhancer-binding protein beta) induces transcription of Map3k14 [ExTRI; PMID 16461467]
- E2f4 (Transcription factor E2F4) regulates transcription of Map3k14 [HTRIdb, PAZAR, DoRothEA confidence D; PMID 17531812]
- Esr1 (Estrogen receptor) induces transcription of Map3k14 [ExTRI, PAZAR, DoRothEA confidence D; PMID 9540834]
- Hnf1b (Hepatocyte nuclear factor 1-beta) induces transcription of Map3k14 [ExTRI; PMID 19487294]
- Klf5 (Krueppel-like factor 5) induces transcription of Map3k14 [ExTRI; PMID 16006653]
- Nfkb2 (Nuclear factor NF-kappa-B p100 subunit) induces transcription of Map3k14 [ExTRI; PMID 23239753]
- Skil (Ski-like protein) induces transcription of Map3k14 [ExTRI; PMID 16006653]
- Stat1 induces transcription of Map3k14 [ExTRI, PAZAR, DoRothEA confidence D; PMID 21527253]
- Tbp (TATA-box-binding protein) induces transcription of Map3k14 [ExTRI; PMID 15637059]
- Tp53 (Cellular tumor antigen p53) induces transcription of Map3k14 [ExTRI; PMID 8647846]
- Zfpm2 (Zinc finger protein ZFPM2) induces transcription of Map3k14 [ExTRI; PMID 16006653]
- Transcription factors without a cited paper, each regulates transcription of Map3k14: Arid3a, Atf3, Bcl11a, Bhlhe40, Fosl2, Jun, Junb, Mef2a, Mxi1, Mynn, Neurod1, Nfe2l2, Prdm1, Rfx5, Smad1, Smad5, Sp1, Tcf12, Tcf3, Yy1, Zhx1, Zkscan1 [ReMap, DoRothEA confidence D]; Batf, Jund, Srf [ENCODE-proximal, ReMap, DoRothEA confidence D]; Cebpa, Ctcf, Ets1, Fos, Foxa1, Gata3, Mitf, Spi1, Tfap2c [PAZAR, DoRothEA confidence D]; Egr1 [PAZAR, ReMap, DoRothEA confidence B]; Elk4, Gata2 [ENCODE-proximal]; Hnf4a [HOCOMOCO, PAZAR, DoRothEA confidence C]; Maf, Nr5a2 [HOCOMOCO, ReMap, DoRothEA confidence C]; Nfic [HOCOMOCO, JASPAR, ReMap, DoRothEA confidence C]
- Phosphorylation at Thr561 by Tnf [REACH; PMID 26948423]; Map3k14 [Reactome]